beta-Alanine metabolism - Aureispira anguillae
KEGG pathway aup00410
Organism: Aureispira anguillae (Prokaryotes > Bacteria > Bacteroidota > Aureispira)
The steps and any description are KEGG's general ones. This genome's genes are matched to them by orthology.
Only part of this genome's gene assignments is listed here.
Class: Metabolism > Metabolism of other amino acids

## Pyrimidine degradation, uracil => beta-alanine, thymine => 3-aminoisobutanoate (module M00046, complete in this genome)
1. Uracil <=> 5,6-Dihydrouracil. 5,6-Dihydrouracil + NAD+ <=> Uracil + NADH + H+ (R00977, EC 1.3.1.1). Catalysed by dihydropyrimidine dehydrogenase (NAD+) subunit PreT: AsAng_0014950; dihydropyrimidine dehydrogenase (NAD+) subunit PreA: AsAng_0014940.
2. 5,6-Dihydrouracil <=> 3-Ureidopropionate. 5,6-Dihydrouracil + H2O <=> 3-Ureidopropionate (R02269, EC 3.5.2.2). Catalysed by dihydropyrimidinase: AsAng_0014980.
3. 3-Ureidopropionate <=> beta-Alanine. 3-Ureidopropionate + H2O <=> beta-Alanine + CO2 + Ammonia (R00905, EC 3.5.1.6). Catalysed by beta-ureidopropionase: AsAng_0014970.
4. New starting compound: Thymine => (R)-5,6-Dihydrothymine. (R)-5,6-Dihydrothymine + NAD+ <=> Thymine + NADH + H+ (R11026, EC 1.3.1.1). Catalysed by dihydropyrimidine dehydrogenase (NAD+) subunit PreT: AsAng_0014950; dihydropyrimidine dehydrogenase (NAD+) subunit PreA: AsAng_0014940.
5. (R)-5,6-Dihydrothymine => (R)-3-Ureidoisobutyrate. (R)-5,6-Dihydrothymine + H2O <=> (R)-3-Ureidoisobutyrate (R03055, EC 3.5.2.2). Catalysed by dihydropyrimidinase: AsAng_0014980.
6. (R)-3-Ureidoisobutyrate => (R)-3-Amino-2-methylpropanoate. (R)-3-Ureidoisobutyrate + H2O <=> (R)-3-Amino-2-methylpropanoate + CO2 + Ammonia (R04666, EC 3.5.1.6). Catalysed by beta-ureidopropionase: AsAng_0014970.

## Further reactions
* Propanoyl-CoA <=> Propenoyl-CoA. Propanoyl-CoA + Oxygen <=> Propenoyl-CoA + Hydrogen peroxide (R12356, EC 1.3.3.6). Catalysed by acyl-CoA oxidase: AsAng_0011030.
* Propenoyl-CoA <=> 3-Hydroxypropionyl-CoA. 3-Hydroxypropionyl-CoA <=> Propenoyl-CoA + H2O (R03045, EC 4.2.1.17). Catalysed by 3-hydroxyacyl-CoA dehydrogenase / enoyl-CoA hydratase / 3-hydroxybutyryl-CoA epimerase: AsAng_0025250.
* 3-Oxopropanoate => Acetyl-CoA. 3-Oxopropanoate + CoA + NAD+ <=> Acetyl-CoA + CO2 + NADH + H+ (R00705, EC 1.2.1.18, 1.2.1.27). Catalysed by malonate-semialdehyde dehydrogenase (acetylating) / methylmalonate-semialdehyde dehydrogenase: AsAng_0061540.
* 3-Oxopropanoate => Acetyl-CoA. 3-Oxopropanoate + CoA + NADP+ <=> Acetyl-CoA + CO2 + NADPH + H+ (R00706, EC 1.2.1.18). Catalysed by malonate-semialdehyde dehydrogenase (acetylating) / methylmalonate-semialdehyde dehydrogenase: AsAng_0061540.
* beta-Alanine <=> 3-Oxopropanoate. beta-Alanine + 2-Oxoglutarate <=> 3-Oxopropanoate + L-Glutamate (R00908, EC 2.6.1.55). Catalysed by taurine---2-oxoglutarate transaminase: AsAng_0061550.
* beta-Alanine => Pantothenate. ATP + (R)-Pantoate + beta-Alanine <=> AMP + Diphosphate + Pantothenate (R02473, EC 6.3.2.1). Catalysed by pantoate--beta-alanine ligase: AsAng_0059470.
* L-Aspartate => beta-Alanine. L-Aspartate <=> beta-Alanine + CO2 (R00489, EC 4.1.1.11). Catalysed by aspartate 1-decarboxylase: AsAng_0050980.
* 3-Aminopropanal => beta-Alanine. 3-Aminopropanal + NAD+ + H2O <=> beta-Alanine + NADH + H+ (R00904, EC 1.2.1.3). Catalysed by aldehyde dehydrogenase (NAD+): AsAng_0007790, AsAng_0024260.
* 4-Aminobutyraldehyde => 4-Aminobutanoate. 4-Aminobutyraldehyde + NAD+ + H2O <=> 4-Aminobutanoate + NADH + H+ (R02549, EC 1.2.1.3). Catalysed by aldehyde dehydrogenase (NAD+): AsAng_0007790, AsAng_0024260.

## Modules complete in this genome
* Pyrimidine degradation, uracil => beta-alanine, thymine => 3-aminoisobutanoate (M00046)
